L-alanine degradation via transaminase pathway in Hondaea fermentalgiana

Class: Amino-acid degradation. Proteins placed by automatic annotation (unreviewed entries).

Other members. Genes: FCC1311_081402 (A0A2R5GMR3), FCC1311_086702 (A0A2R5GPA0)
